Organism: Senegalimassilia anaerobia. Proteins placed by automatic annotation (unreviewed entries).

Sub-pathway: carbamoyl phosphate from L-arginine
Step 1 of 2: arginine deiminase (EC 3.5.3.6). Genes: arcA (C1880_09145, A0A369L8J9), arcA (C1880_05320, A0A369L9A3)
  L-arginine + H2O = L-citrulline + NH4(+) [RHEA:19597]

Pathway: L-arginine degradation via ADI pathway (amino-acid degradation) in Senegalimassilia anaerobia.
